superpathway of L-isoleucine biosynthesis I

Organism: Panicum hallii
Source: PhalliiCyc enzyme list, placed on PMN pathways by enzyme name (computationally predicted pathway/genome database)

Identifier: PWY-3001
Pathway class: L-isoleucine Biosynthesis
Sub-pathways: L-isoleucine biosynthesis I (from threonine); L-threonine biosynthesis; L-homoserine biosynthesis; L-aspartate biosynthesis
Linked pathways: oxaloacetate -> TCA cycle I (prokaryotic)
Evidence in the reference record: computational

Summary (from the reference record of this pathway):
In AraCyc: This pathway has been computationally predicted to exist in Arabidopsis thaliana and has been filtered through a preliminary screen of human curation, during which it was assessed, based on various cues found in the literature (e.g.: chemical compounds found in Arabidopsis; mention of pathway/reactions), that the pathway might be relevant in Arabidopsis. Nevertheless, its existence in Arabidopsis requires to be experimentally ascertained. Further curation will ensue to confirm the first pass of validation.

Reaction steps:
[L-aspartate biosynthesis]
1. oxaloacetate + L-glutamate <=> L-aspartate + 2-oxoglutarate (EC 2.6.1.1; ASPAMINOTRANS-RXN)
   enzyme: aspartate transaminase, encoded by Pahal.5G151100, Pahal.1G433000, Pahal.3G269300, Pahal.4G117000, Pahal.1G101100
[L-homoserine biosynthesis]
2. L-aspartate + ATP => L-aspartyl-4-phosphate + ADP (EC 2.7.2.4; ASPARTATEKIN-RXN)
   enzyme: aspartate kinase, encoded by Pahal.5G032800, Pahal.2G102800, Pahal.2G210000, Pahal.9G010300
3. L-aspartyl-4-phosphate + NADPH + H+ <=> L-aspartate 4-semialdehyde + phosphate + NADP+ (EC 1.2.1.11; ASPARTATE-SEMIALDEHYDE-DEHYDROGENASE-RXN)
   enzyme: aspartate-semialdehyde dehydrogenase, encoded by Pahal.9G078700
4. L-aspartate 4-semialdehyde + NAD(P)H + H+ => L-homoserine + NAD(P)+ (EC 1.1.1.3; HOMOSERDEHYDROG-RXN)
   enzyme: homoserine dehydrogenase, encoded by Pahal.8G015500, Pahal.2G210000, Pahal.3G014600
[L-threonine biosynthesis]
5. L-homoserine + ATP => H+ + O-phospho-L-homoserine + ADP (EC 2.7.1.39; HOMOSERKIN-RXN)
   enzyme: homoserine kinase, encoded by Pahal.1G461000
6. O-phospho-L-homoserine + H2O => phosphate + L-threonine (EC 4.2.3.1; THRESYN-RXN)
   enzyme: threonine synthase, encoded by Pahal.5G196200, Pahal.3G192300
[L-isoleucine biosynthesis I (from threonine)]
7. L-threonine => (Z)-2-aminobutenoate + H2O (RXN-15122)
   enzyme: threonine deaminase, encoded by Pahal.9G115800
8. (Z)-2-aminobutenoate => 2-iminobutanoate (RXN-15121; spontaneous)
9. 2-iminobutanoate + H2O => 2-oxobutanoate + ammonium (EC 3.5.99.10; RXN-15123; spontaneous)
   follows step 7
10. H+ + pyruvate + 2-oxobutanoate => (S)-2-aceto-2-hydroxybutanoate + CO2 (EC 2.2.1.6; ACETOOHBUTSYN-RXN)
   no enzyme is linked to this step in the database
   follows step 7
11. H+ + (S)-2-aceto-2-hydroxybutanoate + NADPH => (R)-2,3-dihydroxy-3-methylpentanoate + NADP+ (EC 1.1.1.86; ACETOOHBUTREDUCTOISOM-RXN)
   no enzyme is linked to this step in the database
12. (R)-2,3-dihydroxy-3-methylpentanoate => (3S)-3-methyl-2-oxopentanoate + H2O (EC 4.2.1.9; DIHYDROXYMETVALDEHYDRAT-RXN)
   no enzyme is linked to this step in the database
13. L-glutamate + (3S)-3-methyl-2-oxopentanoate => L-isoleucine + 2-oxoglutarate (EC 2.6.1.42; BRANCHED-CHAINAMINOTRANSFERILEU-RXN)
   no enzyme is linked to this step in the database

Genes (16): Pahal.5G151100, Pahal.1G433000, Pahal.3G269300, Pahal.4G117000, Pahal.1G101100, Pahal.5G032800, Pahal.2G102800, Pahal.2G210000, Pahal.9G010300, Pahal.9G078700, Pahal.8G015500, Pahal.3G014600, Pahal.1G461000, Pahal.5G196200, Pahal.3G192300, Pahal.9G115800
